# Protein modification > phosphorylation > TKL protein kinase superfamily > RLCK-VIII receptor-like protein kinase families > receptor-like protein kinase (RLCK-VIII-sis)

Organism: Oryza sativa ssp. indica
Source: MapMan bin assignment (PLAZA 5.0)

Genes assigned to this bin (1):
- OsR498G0202833400.01

Identifier: 18.4.1.38.2
Parent bin: Protein modification > phosphorylation > TKL protein kinase superfamily > RLCK-VIII receptor-like protein kinase families
